Organism: Marinobacter psychrophilus. Proteins placed by automatic annotation (unreviewed entries).

Sub-pathway: AMP from IMP
Step 1 of 2: adenylosuccinate synthase (EC 6.3.4.4). Genes: purA (ABA45_12990, A0A0H4I652)
  IMP + L-aspartate + GTP = N(6)-(1,2-dicarboxyethyl)-AMP + GDP + phosphate + 2 H(+) [RHEA:15753]
Step 2 of 2: adenylosuccinate lyase (EC 4.3.2.2). Genes: ABA45_11175 (A0A0H4I544)
  N(6)-(1,2-dicarboxyethyl)-AMP = fumarate + AMP [RHEA:16853]
  (2S)-2-[5-amino-1-(5-phospho-beta-D-ribosyl)imidazole-4-carboxamido]succinate = 5-amino-1-(5-phospho-beta-D-ribosyl)imidazole-4-carboxamide + fumarate [RHEA:23920]

Pathway: AMP biosynthesis via de novo pathway (purine metabolism) in Marinobacter psychrophilus.
